Regulon: maker-scaffold02593-augustus-gene-0.19 targets (part 1 of 4)
Species: Castanea mollissima
Database: PlantRegMap

Genes with the motif in their promoter (4536):
augustus_masked-scaffold00005-abinit-gene-1.9, augustus_masked-scaffold00009-abinit-gene-2.21, augustus_masked-scaffold00011-abinit-gene-2.5, augustus_masked-scaffold00018-abinit-gene-1.16, augustus_masked-scaffold00033-abinit-gene-0.7, augustus_masked-scaffold00050-abinit-gene-0.10, augustus_masked-scaffold00085-abinit-gene-0.12, augustus_masked-scaffold00087-abinit-gene-1.6, augustus_masked-scaffold00094-abinit-gene-0.4, augustus_masked-scaffold00098-abinit-gene-1.6, augustus_masked-scaffold00102-abinit-gene-1.3, augustus_masked-scaffold00103-abinit-gene-0.0, augustus_masked-scaffold00111-abinit-gene-0.11, augustus_masked-scaffold00130-abinit-gene-0.9, augustus_masked-scaffold00143-abinit-gene-1.2, augustus_masked-scaffold00147-abinit-gene-0.2, augustus_masked-scaffold00167-abinit-gene-0.15, augustus_masked-scaffold00176-abinit-gene-0.6, augustus_masked-scaffold00193-abinit-gene-0.0, augustus_masked-scaffold00220-abinit-gene-1.6, augustus_masked-scaffold00225-abinit-gene-1.4, augustus_masked-scaffold00229-abinit-gene-0.15, augustus_masked-scaffold00231-abinit-gene-1.6, augustus_masked-scaffold00246-abinit-gene-1.4, augustus_masked-scaffold00254-abinit-gene-0.14,
augustus_masked-scaffold00264-abinit-gene-0.6, augustus_masked-scaffold00284-abinit-gene-0.6, augustus_masked-scaffold00290-abinit-gene-0.4, augustus_masked-scaffold00295-abinit-gene-0.11, augustus_masked-scaffold00313-abinit-gene-0.10, augustus_masked-scaffold00338-abinit-gene-0.7, augustus_masked-scaffold00339-abinit-gene-0.3, augustus_masked-scaffold00367-abinit-gene-0.0, augustus_masked-scaffold00369-abinit-gene-0.4, augustus_masked-scaffold00375-abinit-gene-0.8, augustus_masked-scaffold00406-abinit-gene-0.9, augustus_masked-scaffold00408-abinit-gene-0.8, augustus_masked-scaffold00412-abinit-gene-1.2, augustus_masked-scaffold00431-abinit-gene-1.7, augustus_masked-scaffold00432-abinit-gene-1.2, augustus_masked-scaffold00441-abinit-gene-0.2, augustus_masked-scaffold00444-abinit-gene-1.1, augustus_masked-scaffold00465-abinit-gene-0.12, augustus_masked-scaffold00466-abinit-gene-0.9, augustus_masked-scaffold00474-abinit-gene-0.4, augustus_masked-scaffold00490-abinit-gene-0.3, augustus_masked-scaffold00495-abinit-gene-0.6, augustus_masked-scaffold00545-abinit-gene-0.2, augustus_masked-scaffold00556-abinit-gene-0.6, augustus_masked-scaffold00571-abinit-gene-0.8,
augustus_masked-scaffold00588-abinit-gene-0.4, augustus_masked-scaffold00616-abinit-gene-0.16, augustus_masked-scaffold00643-abinit-gene-1.0, augustus_masked-scaffold00644-abinit-gene-0.15, augustus_masked-scaffold00656-abinit-gene-0.13, augustus_masked-scaffold00664-abinit-gene-0.9, augustus_masked-scaffold00696-abinit-gene-0.1, augustus_masked-scaffold00713-abinit-gene-0.1, augustus_masked-scaffold00744-abinit-gene-0.23, augustus_masked-scaffold00765-abinit-gene-0.3, augustus_masked-scaffold00769-abinit-gene-0.8, augustus_masked-scaffold00780-abinit-gene-0.8, augustus_masked-scaffold00793-abinit-gene-0.7, augustus_masked-scaffold00823-abinit-gene-0.0, augustus_masked-scaffold00824-abinit-gene-0.6, augustus_masked-scaffold00832-abinit-gene-0.16, augustus_masked-scaffold00873-abinit-gene-0.3, augustus_masked-scaffold00880-abinit-gene-0.0, augustus_masked-scaffold00884-abinit-gene-0.9, augustus_masked-scaffold00891-abinit-gene-0.2, augustus_masked-scaffold00940-abinit-gene-0.8, augustus_masked-scaffold00955-abinit-gene-0.2, augustus_masked-scaffold00993-abinit-gene-0.16, augustus_masked-scaffold00993-abinit-gene-0.4, augustus_masked-scaffold01028-abinit-gene-0.18,
augustus_masked-scaffold01033-abinit-gene-0.8, augustus_masked-scaffold01064-abinit-gene-0.10, augustus_masked-scaffold01065-abinit-gene-0.10, augustus_masked-scaffold01084-abinit-gene-0.0, augustus_masked-scaffold01103-abinit-gene-0.11, augustus_masked-scaffold01120-abinit-gene-0.13, augustus_masked-scaffold01161-abinit-gene-0.0, augustus_masked-scaffold01168-abinit-gene-0.0, augustus_masked-scaffold01179-abinit-gene-0.18, augustus_masked-scaffold01185-abinit-gene-0.12, augustus_masked-scaffold01201-abinit-gene-0.9, augustus_masked-scaffold01233-abinit-gene-0.6, augustus_masked-scaffold01234-abinit-gene-0.11, augustus_masked-scaffold01261-abinit-gene-0.9, augustus_masked-scaffold01281-abinit-gene-0.4, augustus_masked-scaffold01286-abinit-gene-0.4, augustus_masked-scaffold01289-abinit-gene-0.10, augustus_masked-scaffold01312-abinit-gene-0.11, augustus_masked-scaffold01314-abinit-gene-0.3, augustus_masked-scaffold01325-abinit-gene-0.9, augustus_masked-scaffold01332-abinit-gene-0.10, augustus_masked-scaffold01346-abinit-gene-0.4, augustus_masked-scaffold01383-abinit-gene-0.0, augustus_masked-scaffold01416-abinit-gene-0.6, augustus_masked-scaffold01447-abinit-gene-0.9,
augustus_masked-scaffold01462-abinit-gene-0.5, augustus_masked-scaffold01494-abinit-gene-0.11, augustus_masked-scaffold01519-abinit-gene-0.9, augustus_masked-scaffold01551-abinit-gene-0.12, augustus_masked-scaffold01560-abinit-gene-0.6, augustus_masked-scaffold01569-abinit-gene-0.4, augustus_masked-scaffold01572-abinit-gene-0.0, augustus_masked-scaffold01577-abinit-gene-0.6, augustus_masked-scaffold01585-abinit-gene-0.10, augustus_masked-scaffold01616-abinit-gene-0.4, augustus_masked-scaffold01701-abinit-gene-0.2, augustus_masked-scaffold01713-abinit-gene-0.2, augustus_masked-scaffold01718-abinit-gene-0.7, augustus_masked-scaffold01722-abinit-gene-0.1, augustus_masked-scaffold01754-abinit-gene-0.6, augustus_masked-scaffold01785-abinit-gene-0.15, augustus_masked-scaffold01833-abinit-gene-0.6, augustus_masked-scaffold01849-abinit-gene-0.2, augustus_masked-scaffold01883-abinit-gene-0.5, augustus_masked-scaffold01890-abinit-gene-0.12, augustus_masked-scaffold01909-abinit-gene-0.10, augustus_masked-scaffold01909-abinit-gene-0.3, augustus_masked-scaffold01911-abinit-gene-0.0, augustus_masked-scaffold01933-abinit-gene-0.5, augustus_masked-scaffold01953-abinit-gene-0.6,
augustus_masked-scaffold01963-abinit-gene-0.11, augustus_masked-scaffold01963-abinit-gene-0.12, augustus_masked-scaffold01968-abinit-gene-0.1, augustus_masked-scaffold02015-abinit-gene-0.4, augustus_masked-scaffold02054-abinit-gene-0.9, augustus_masked-scaffold02145-abinit-gene-0.8, augustus_masked-scaffold02163-abinit-gene-0.2, augustus_masked-scaffold02192-abinit-gene-0.6, augustus_masked-scaffold02219-abinit-gene-0.1, augustus_masked-scaffold02242-abinit-gene-0.4, augustus_masked-scaffold02269-abinit-gene-0.1, augustus_masked-scaffold02273-abinit-gene-0.7, augustus_masked-scaffold02298-abinit-gene-0.0, augustus_masked-scaffold02306-abinit-gene-0.7, augustus_masked-scaffold02337-abinit-gene-0.5, augustus_masked-scaffold02350-abinit-gene-0.0, augustus_masked-scaffold02353-abinit-gene-0.8, augustus_masked-scaffold02362-abinit-gene-0.10, augustus_masked-scaffold02386-abinit-gene-0.5, augustus_masked-scaffold02460-abinit-gene-0.3, augustus_masked-scaffold02508-abinit-gene-0.8, augustus_masked-scaffold02514-abinit-gene-0.1, augustus_masked-scaffold02528-abinit-gene-0.12, augustus_masked-scaffold02544-abinit-gene-0.0, augustus_masked-scaffold02560-abinit-gene-0.0,
augustus_masked-scaffold02611-abinit-gene-0.5, augustus_masked-scaffold02618-abinit-gene-0.11, augustus_masked-scaffold02632-abinit-gene-0.8, augustus_masked-scaffold02643-abinit-gene-0.2, augustus_masked-scaffold02819-abinit-gene-0.1, augustus_masked-scaffold02872-abinit-gene-0.1, augustus_masked-scaffold02887-abinit-gene-0.6, augustus_masked-scaffold02907-abinit-gene-0.9, augustus_masked-scaffold02910-abinit-gene-0.0, augustus_masked-scaffold02980-abinit-gene-0.4, augustus_masked-scaffold03012-abinit-gene-0.4, augustus_masked-scaffold03056-abinit-gene-0.2, augustus_masked-scaffold03083-abinit-gene-0.13, augustus_masked-scaffold03093-abinit-gene-0.2, augustus_masked-scaffold03122-abinit-gene-0.8, augustus_masked-scaffold03146-abinit-gene-0.4, augustus_masked-scaffold03196-abinit-gene-0.1, augustus_masked-scaffold03197-abinit-gene-0.8, augustus_masked-scaffold03248-abinit-gene-0.1, augustus_masked-scaffold03263-abinit-gene-0.0, augustus_masked-scaffold03268-abinit-gene-0.1, augustus_masked-scaffold03365-abinit-gene-0.8, augustus_masked-scaffold03366-abinit-gene-0.1, augustus_masked-scaffold03445-abinit-gene-0.8, augustus_masked-scaffold03454-abinit-gene-0.6,
augustus_masked-scaffold03484-abinit-gene-0.13, augustus_masked-scaffold03528-abinit-gene-0.3, augustus_masked-scaffold03613-abinit-gene-0.4, augustus_masked-scaffold03645-abinit-gene-0.1, augustus_masked-scaffold03659-abinit-gene-0.5, augustus_masked-scaffold03659-abinit-gene-0.6, augustus_masked-scaffold03728-abinit-gene-0.4, augustus_masked-scaffold03753-abinit-gene-0.9, augustus_masked-scaffold03760-abinit-gene-0.0, augustus_masked-scaffold03821-abinit-gene-0.4, augustus_masked-scaffold03914-abinit-gene-0.5, augustus_masked-scaffold03925-abinit-gene-0.3, augustus_masked-scaffold03970-abinit-gene-0.10, augustus_masked-scaffold03991-abinit-gene-0.6, augustus_masked-scaffold03994-abinit-gene-0.6, augustus_masked-scaffold04073-abinit-gene-0.3, augustus_masked-scaffold04084-abinit-gene-0.5, augustus_masked-scaffold04095-abinit-gene-0.4, augustus_masked-scaffold04097-abinit-gene-0.0, augustus_masked-scaffold04112-abinit-gene-0.0, augustus_masked-scaffold04112-abinit-gene-0.6, augustus_masked-scaffold04183-abinit-gene-0.2, augustus_masked-scaffold04403-abinit-gene-0.3, augustus_masked-scaffold04480-abinit-gene-0.2, augustus_masked-scaffold04489-abinit-gene-0.4,
augustus_masked-scaffold04513-abinit-gene-0.2, augustus_masked-scaffold04515-abinit-gene-0.2, augustus_masked-scaffold04559-abinit-gene-0.2, augustus_masked-scaffold04615-abinit-gene-0.0, augustus_masked-scaffold04691-abinit-gene-0.0, augustus_masked-scaffold04854-abinit-gene-0.3, augustus_masked-scaffold04984-abinit-gene-0.0, augustus_masked-scaffold05009-abinit-gene-0.0, augustus_masked-scaffold05029-abinit-gene-0.4, augustus_masked-scaffold05120-abinit-gene-0.6, augustus_masked-scaffold05124-abinit-gene-0.0, augustus_masked-scaffold05141-abinit-gene-0.3, augustus_masked-scaffold05184-abinit-gene-0.3, augustus_masked-scaffold05232-abinit-gene-0.3, augustus_masked-scaffold05243-abinit-gene-0.0, augustus_masked-scaffold05253-abinit-gene-0.5, augustus_masked-scaffold05288-abinit-gene-0.0, augustus_masked-scaffold05360-abinit-gene-0.4, augustus_masked-scaffold05384-abinit-gene-0.0, augustus_masked-scaffold05386-abinit-gene-0.2, augustus_masked-scaffold05466-abinit-gene-0.1, augustus_masked-scaffold05496-abinit-gene-0.1, augustus_masked-scaffold05557-abinit-gene-0.0, augustus_masked-scaffold05587-abinit-gene-0.4, augustus_masked-scaffold05705-abinit-gene-0.3,
augustus_masked-scaffold05735-abinit-gene-0.1, augustus_masked-scaffold05793-abinit-gene-0.4, augustus_masked-scaffold05957-abinit-gene-0.3, augustus_masked-scaffold05990-abinit-gene-0.2, augustus_masked-scaffold06188-abinit-gene-0.8, augustus_masked-scaffold06278-abinit-gene-0.4, augustus_masked-scaffold06383-abinit-gene-0.0, augustus_masked-scaffold06427-abinit-gene-0.5, augustus_masked-scaffold06524-abinit-gene-0.0, augustus_masked-scaffold06584-abinit-gene-0.2, augustus_masked-scaffold06703-abinit-gene-0.4, augustus_masked-scaffold06742-abinit-gene-0.5, augustus_masked-scaffold06755-abinit-gene-0.0, augustus_masked-scaffold06766-abinit-gene-0.1, augustus_masked-scaffold06777-abinit-gene-0.6, augustus_masked-scaffold06807-abinit-gene-0.0, augustus_masked-scaffold06810-abinit-gene-0.1, augustus_masked-scaffold06877-abinit-gene-0.1, augustus_masked-scaffold06933-abinit-gene-0.1, augustus_masked-scaffold06955-abinit-gene-0.0, augustus_masked-scaffold06996-abinit-gene-0.4, augustus_masked-scaffold07033-abinit-gene-0.6, augustus_masked-scaffold07069-abinit-gene-0.1, augustus_masked-scaffold07069-abinit-gene-0.2, augustus_masked-scaffold07136-abinit-gene-0.0,
augustus_masked-scaffold07144-abinit-gene-0.1, augustus_masked-scaffold07162-abinit-gene-0.5, augustus_masked-scaffold07203-abinit-gene-0.3, augustus_masked-scaffold07334-abinit-gene-0.2, augustus_masked-scaffold07433-abinit-gene-0.1, augustus_masked-scaffold07482-abinit-gene-0.0, augustus_masked-scaffold07552-abinit-gene-0.0, augustus_masked-scaffold07580-abinit-gene-0.2, augustus_masked-scaffold07614-abinit-gene-0.5, augustus_masked-scaffold07646-abinit-gene-0.2, augustus_masked-scaffold07666-abinit-gene-0.3, augustus_masked-scaffold07698-abinit-gene-0.0, augustus_masked-scaffold07712-abinit-gene-0.1, augustus_masked-scaffold07785-abinit-gene-0.7, augustus_masked-scaffold07798-abinit-gene-0.4, augustus_masked-scaffold07800-abinit-gene-0.4, augustus_masked-scaffold07930-abinit-gene-0.4, augustus_masked-scaffold07974-abinit-gene-0.0, augustus_masked-scaffold08015-abinit-gene-0.0, augustus_masked-scaffold08048-abinit-gene-0.3, augustus_masked-scaffold08111-abinit-gene-0.3, augustus_masked-scaffold08444-abinit-gene-0.2, augustus_masked-scaffold08610-abinit-gene-0.1, augustus_masked-scaffold08864-abinit-gene-0.3, augustus_masked-scaffold08986-abinit-gene-0.1,
augustus_masked-scaffold09032-abinit-gene-0.0, augustus_masked-scaffold09053-abinit-gene-0.3, augustus_masked-scaffold09063-abinit-gene-0.0, augustus_masked-scaffold09093-abinit-gene-0.0, augustus_masked-scaffold09155-abinit-gene-0.1, augustus_masked-scaffold09411-abinit-gene-0.1, augustus_masked-scaffold09427-abinit-gene-0.0, augustus_masked-scaffold09474-abinit-gene-0.0, augustus_masked-scaffold09508-abinit-gene-0.1, augustus_masked-scaffold09580-abinit-gene-0.0, augustus_masked-scaffold09660-abinit-gene-0.0, augustus_masked-scaffold09728-abinit-gene-0.1, augustus_masked-scaffold09830-abinit-gene-0.4, augustus_masked-scaffold09950-abinit-gene-0.0, augustus_masked-scaffold09980-abinit-gene-0.2, augustus_masked-scaffold10106-abinit-gene-0.0, augustus_masked-scaffold10114-abinit-gene-0.1, augustus_masked-scaffold10193-abinit-gene-0.1, augustus_masked-scaffold10239-abinit-gene-0.2, augustus_masked-scaffold10267-abinit-gene-0.0, augustus_masked-scaffold10417-abinit-gene-0.1, augustus_masked-scaffold10442-abinit-gene-0.0, augustus_masked-scaffold10489-abinit-gene-0.0, augustus_masked-scaffold10595-abinit-gene-0.1, augustus_masked-scaffold10735-abinit-gene-0.1,
augustus_masked-scaffold10782-abinit-gene-0.3, augustus_masked-scaffold10835-abinit-gene-0.1, augustus_masked-scaffold10950-abinit-gene-0.0, augustus_masked-scaffold10976-abinit-gene-0.0, augustus_masked-scaffold11007-abinit-gene-0.0, augustus_masked-scaffold11181-abinit-gene-0.2, augustus_masked-scaffold11234-abinit-gene-0.4, augustus_masked-scaffold11265-abinit-gene-0.3, augustus_masked-scaffold11337-abinit-gene-0.0, augustus_masked-scaffold11397-abinit-gene-0.0, augustus_masked-scaffold11451-abinit-gene-0.0, augustus_masked-scaffold11498-abinit-gene-0.2, augustus_masked-scaffold11653-abinit-gene-0.1, augustus_masked-scaffold11768-abinit-gene-0.0, augustus_masked-scaffold11781-abinit-gene-0.2, augustus_masked-scaffold11891-abinit-gene-0.0, augustus_masked-scaffold11906-abinit-gene-0.0, augustus_masked-scaffold12121-abinit-gene-0.1, augustus_masked-scaffold12193-abinit-gene-0.1, augustus_masked-scaffold12254-abinit-gene-0.0, augustus_masked-scaffold12284-abinit-gene-0.0, augustus_masked-scaffold12357-abinit-gene-0.0, augustus_masked-scaffold12429-abinit-gene-0.0, augustus_masked-scaffold12514-abinit-gene-0.1, augustus_masked-scaffold12536-abinit-gene-0.3,
augustus_masked-scaffold12564-abinit-gene-0.2, augustus_masked-scaffold12798-abinit-gene-0.1, augustus_masked-scaffold12913-abinit-gene-0.0, augustus_masked-scaffold12963-abinit-gene-0.2, augustus_masked-scaffold12998-abinit-gene-0.3, augustus_masked-scaffold13140-abinit-gene-0.4, augustus_masked-scaffold13146-abinit-gene-0.2, augustus_masked-scaffold13194-abinit-gene-0.0, augustus_masked-scaffold13215-abinit-gene-0.1, augustus_masked-scaffold13260-abinit-gene-0.1, augustus_masked-scaffold13333-abinit-gene-0.1, augustus_masked-scaffold13352-abinit-gene-0.1, augustus_masked-scaffold13579-abinit-gene-0.1, augustus_masked-scaffold13800-abinit-gene-0.0, augustus_masked-scaffold13843-abinit-gene-0.2, augustus_masked-scaffold13931-abinit-gene-0.1, augustus_masked-scaffold13986-abinit-gene-0.4, augustus_masked-scaffold14194-abinit-gene-0.0, augustus_masked-scaffold14254-abinit-gene-0.2, augustus_masked-scaffold14610-abinit-gene-0.0, augustus_masked-scaffold14712-abinit-gene-0.0, augustus_masked-scaffold14749-abinit-gene-0.0, augustus_masked-scaffold14844-abinit-gene-0.0, augustus_masked-scaffold15196-abinit-gene-0.1, augustus_masked-scaffold15222-abinit-gene-0.0,
augustus_masked-scaffold15264-abinit-gene-0.0, augustus_masked-scaffold15612-abinit-gene-0.0, augustus_masked-scaffold15802-abinit-gene-0.0, augustus_masked-scaffold15828-abinit-gene-0.1, augustus_masked-scaffold16047-abinit-gene-0.0, augustus_masked-scaffold16245-abinit-gene-0.0, augustus_masked-scaffold16374-abinit-gene-0.0, augustus_masked-scaffold16503-abinit-gene-0.2, augustus_masked-scaffold16518-abinit-gene-0.0, augustus_masked-scaffold16621-abinit-gene-0.0, augustus_masked-scaffold17328-abinit-gene-0.0, augustus_masked-scaffold17448-abinit-gene-0.2, augustus_masked-scaffold17786-abinit-gene-0.0, augustus_masked-scaffold17875-abinit-gene-0.3, augustus_masked-scaffold17924-abinit-gene-0.1, augustus_masked-scaffold18006-abinit-gene-0.0, augustus_masked-scaffold18276-abinit-gene-0.0, augustus_masked-scaffold18418-abinit-gene-0.0, augustus_masked-scaffold18593-abinit-gene-0.0, augustus_masked-scaffold18651-abinit-gene-0.0, augustus_masked-scaffold18837-abinit-gene-0.1, augustus_masked-scaffold19407-abinit-gene-0.0, augustus_masked-scaffold19752-abinit-gene-0.0, augustus_masked-scaffold19948-abinit-gene-0.0, augustus_masked-scaffold20263-abinit-gene-0.0,
augustus_masked-scaffold20438-abinit-gene-0.1, augustus_masked-scaffold21270-abinit-gene-0.2, augustus_masked-scaffold21356-abinit-gene-0.0, augustus_masked-scaffold21433-abinit-gene-0.2, augustus_masked-scaffold21983-abinit-gene-0.0, augustus_masked-scaffold22073-abinit-gene-0.0, augustus_masked-scaffold22349-abinit-gene-0.0, augustus_masked-scaffold22425-abinit-gene-0.0, augustus_masked-scaffold22805-abinit-gene-0.1, augustus_masked-scaffold22939-abinit-gene-0.0, augustus_masked-scaffold23703-abinit-gene-0.0, augustus_masked-scaffold23943-abinit-gene-0.0, augustus_masked-scaffold24140-abinit-gene-0.0, augustus_masked-scaffold24805-abinit-gene-0.0, augustus_masked-scaffold24985-abinit-gene-0.0, augustus_masked-scaffold26912-abinit-gene-0.0, augustus_masked-scaffold27160-abinit-gene-0.0, augustus_masked-scaffold28677-abinit-gene-0.0, augustus_masked-scaffold29067-abinit-gene-0.0, augustus_masked-scaffold29564-abinit-gene-0.0, augustus_masked-scaffold30127-abinit-gene-0.0, augustus_masked-scaffold30607-abinit-gene-0.0, augustus_masked-scaffold31169-abinit-gene-0.0, augustus_masked-scaffold31718-abinit-gene-0.0, augustus_masked-scaffold32540-abinit-gene-0.0,
augustus_masked-scaffold33649-abinit-gene-0.0, augustus_masked-scaffold33752-abinit-gene-0.0, augustus_masked-scaffold36036-abinit-gene-0.0, augustus_masked-scaffold36641-abinit-gene-0.0, augustus_masked-scaffold37472-abinit-gene-0.0, augustus_masked-scaffold38126-abinit-gene-0.0, augustus_masked-scaffold39830-abinit-gene-0.0, augustus_masked-scaffold39937-abinit-gene-0.0, augustus_masked-scaffold40472-abinit-gene-0.0, augustus_masked-scaffold40626-abinit-gene-0.0, augustus_masked-scaffold40740-abinit-gene-0.0, g10019, g10046, g10061, g10066, g10073, g10099, g10147, g1015, g10170, g10182, g10198, g10224, g10225, g1023,
g10240, g10270, g10305, g10374, g10385, g10416, g1042, g10440, g10455, g10456, g10524, g10528, g10547, g10580, g10616, g10624, g10625, g10630, g10633, g10634, g10640, g10677, g10708, g10726, g10751,
g1076, g10774, g10841, g10842, g10843, g10851, g10858, g10876, g10914, g10944, g10975, g10993, g11017, g11025, g11028, g11034, g11061, g1109, g11111, g11217, g11218, g1132, g11331, g11340, g11361,
g11462, g11477, g11493, g11504, g11532, g11561, g1159, g116, g11603, g11616, g11622, g11623, g11631, g11698, g11750, g11774, g11798, g11804, g11824, g11860, g11887, g11890, g11941, g11957, g12035,
g12040, g12060, g12097, g12100, g12101, g12146, g12224, g12270, g12284, g1233, g12332, g12345, g1235, g12431, g12444, g12495, g12543, g12546, g12547, g12599, g126, g12625, g12671, g12681, g12682,
g12699, g12763, g12767, g12776, g1279, g1280, g12814, g12826, g12857, g12884, g1291, g12953, g12954, g12967, g12976, g12996, g13002, g13051, g13079, g1310, g13107, g13119, g13120, g13122, g13161,
g13170, g13203, g13226, g13249, g13257, g1328, g13296, g13357, g13378, g13436, g13440, g13441, g13460, g13506, g13527, g13534, g13535, g13536, g13561, g13569, g13589, g1361, g1362, g13702, g13728,
g13729, g13779, g13813, g13834, g13840, g13852, g13893, g13913, g13933, g13940, g13950, g13983, g14012, g14043, g14087, g14128, g14135, g14156, g14207, g14214, g14219, g14220, g14263, g14339, g14340,
g14366, g14408, g1450, g14530, g14555, g14601, g14602, g14622, g14634, g14643, g14667, g14712, g14719, g14757, g14791, g14816, g14909, g14960, g14962, g14971, g14975, g14992, g14997, g15101, g15111,
g15129, g1516, g15237, g15254, g1526, g15300, g15303, g15332, g15364, g15487, g15512, g15534, g15546, g15658, g15659, g15696, g15706, g15736, g15749, g15756, g15812, g15892, g15905, g15907, g15936,
g15951, g15955, g15965, g15979, g15995, g16000, g16008, g16027, g16058, g16059, g16091, g16098, g16117, g16135, g16149, g16176, g16240, g16249, g16258, g16271, g16282, g16295, g16298, g16335, g16414,
g16435, g16447, g16505, g16507, g16521, g16532, g16587, g16598, g16599, g16621, g16643, g16681, g16695, g16711, g16724, g16770, g16815, g16816, g16829, g16849, g16857, g16875, g16929, g1700, g1714,
g17141, g17166, g17208, g17305, g17328, g17333, g17343, g17346, g17370, g17408, g17445, g17448, g17514, g17532, g17577, g1759, g17590, g1760, g17600, g17620, g17621, g17630, g1764, g17640, g17657,
g17675, g17711, g17713, g17726, g17728, g17754, g17780, g17787, g178, g17831, g17920, g17953, g1797, g1800, g18008, g18036, g18082, g181, g18100, g18108, g18117, g18126, g18164, g18165, g18187,
g18211, g18307, g18310, g18327, g18330, g18351, g18386, g18392, g18407, g18429, g18462, g18493, g18494, g18506, g18514, g18521, g18623, g18646, g18654, g18655, g18656, g18668, g1871, g18713, g18732,
g18753, g18755, g18781, g18784, g18790, g18791, g18795, g18810, g18858, g18864, g18873, g18875, g18896, g18906, g18915, g18939, g18978, g18989, g19032, g19053, g19076, g19104, g19161, g19170, g19186
